A KEGG organism pathway
Organism: Spongiibacter taiwanensis (Prokaryotes > Bacteria > other Gammaproteobacteria > Spongiibacter)
Genes are placed on KEGG's reference pathway by orthology. The organism may not use every step.
Only part of this genome's gene assignments is listed here.

## Genes
- ligA (NCG89_16775): NAD-dependent DNA ligase LigA [K01972; EC 6.5.1.2]
- dnaB (NCG89_06545): replicative DNA helicase [K02314; EC 5.6.2.3]
- dnaG (NCG89_14965): DNA primase [K02316; EC 2.7.7.101]
- polA (NCG89_09475): DNA polymerase I [K02335; EC 2.7.7.7]
- dnaE (NCG89_15810): DNA polymerase III subunit alpha [K02337; EC 2.7.7.7]
- dnaN (NCG89_09740): DNA polymerase III subunit beta [K02338; EC 2.7.7.7]
- NCG89_15400: DNA polymerase III subunit chi [K02339; EC 2.7.7.7]
- holA (NCG89_06165): DNA polymerase III subunit delta [K02340; EC 2.7.7.7]
- dnaQ (NCG89_01260): DNA polymerase III subunit epsilon [K02342; EC 2.7.7.7]
- dnaX (NCG89_01940): DNA polymerase III subunit gamma/tau [K02343; EC 2.7.7.7]
- ssb (NCG89_07435): single-stranded DNA-binding protein [K03111]
- rnhA (NCG89_01255): ribonuclease HI [K03469; EC 3.1.26.4]
- rnhB (NCG89_15805): ribonuclease HII [K03470; EC 3.1.26.4]

Name of this pathway: DNA replication - Spongiibacter taiwanensis
KEGG pathway staw03030
Class: Genetic Information Processing > Replication and repair

A complex network of interacting proteins and enzymes is required for DNA replication. Generally, DNA replication follows a multistep enzymatic pathway. At the DNA replication fork, a DNA helicase (DnaB or MCM complex) precedes the DNA synthetic machinery and unwinds the duplex parental DNA in cooperation with the SSB or RPA. On the leading strand, replication occurs continuously in a 5 to 3 direction, whereas on the lagging strand, DNA replication occurs discontinuously by synthesis and joining of short Okazaki fragments. In prokaryotes, the leading strand replication apparatus consists of a DNA polymerase (pol III core), a sliding clamp (beta), and a clamp loader (gamma delta complex). The DNA primase (DnaG) is needed to form RNA primers. Normally, during replication of the lagging-strand DNA template, an RNA primer is removed either by an RNase H or by the 5 to 3 exonuclease activity of DNA pol I, and the DNA ligase joins the Okazaki fragments. In eukaryotes, three DNA polymerases (alpha, delta, and epsilon) have been identified. DNA primase forms a permanent complex with DNA polymerase alpha. PCNA and RFC function as a clamp and a clamp loader. FEN 1 and RNase H1 remove the RNA from the Okazaki fragments and DNA ligase I joins the DNA.
